A KEGG organism pathway
Organism: Flavobacterium ammonificans (Prokaryotes > Bacteria > Bacteroidota > Flavobacterium)
Derived from the reference map by orthology, which does not show that the pathway is active here.

## Reaction sequence 1
(1) Propanoyl-CoA => (S)-Methylmalonyl-CoA. ATP + Propanoyl-CoA + HCO3- <=> ADP + Orthophosphate + (S)-Methylmalonyl-CoA (R01859, EC 6.4.1.3). Catalysed by propionyl-CoA carboxylase beta subunit: pccB (SHINM13_19480).
(2) (S)-Methylmalonyl-CoA <=> (R)-Methylmalonyl-CoA. (R)-Methylmalonyl-CoA <=> (S)-Methylmalonyl-CoA (R02765, EC 5.1.99.1). Catalysed by methylmalonyl-CoA/ethylmalonyl-CoA epimerase: SHINM13_03800.
(3) (R)-Methylmalonyl-CoA <=> Succinyl-CoA (R00833, EC 5.4.99.2). Catalysed by methylmalonyl-CoA mutase: mutA (SHINM13_00070), mutB (SHINM13_00080).

## Further reactions
  (Z)-But-2-ene-1,2,3-tricarboxylate <=> (2S,3R)-3-Hydroxybutane-1,2,3-tricarboxylate. (2S,3R)-3-Hydroxybutane-1,2,3-tricarboxylate <=> (Z)-But-2-ene-1,2,3-tricarboxylate + H2O (R04425, EC 4.2.1.99). Catalysed by aconitate hydratase 2 / 2-methylisocitrate dehydratase: acnB (SHINM13_00190).
  Propanoyl-CoA <=> Propionyladenylate. Propionyladenylate + CoA <=> AMP + Propanoyl-CoA (R00926, EC 6.2.1.1, 6.2.1.17). Catalysed by acetyl-CoA synthetase: acsA_1 (SHINM13_08400), acsA_2 (SHINM13_17170); propionyl-CoA synthetase: SHINM13_08410.
  Propionyladenylate <=> Propanoate. ATP + Propanoate <=> Diphosphate + Propionyladenylate (R01354, EC 6.2.1.1, 6.2.1.17). Catalysed by acetyl-CoA synthetase: acsA_1, acsA_2; propionyl-CoA synthetase: SHINM13_08410.
  Thiamin diphosphate + 2-Oxobutanoate => 2-(alpha-Hydroxypropyl)thiamine diphosphate. 2-Oxobutanoate + Thiamin diphosphate <=> 2-(alpha-Hydroxypropyl)thiamine diphosphate + CO2 (R10996, EC 1.2.4.4). Catalysed by 2-oxoisovalerate dehydrogenase E1 component: bfmBA (SHINM13_17250).
  2-(alpha-Hydroxypropyl)thiamine diphosphate + Enzyme N6-(lipoyl)lysine <=> Enzyme N6-(S-propyldihydrolipoyl)lysine + Thiamin diphosphate (R10997, EC 1.2.4.4). Catalysed by 2-oxoisovalerate dehydrogenase E1 component: bfmBA.
  Enzyme N6-(dihydrolipoyl)lysine => Enzyme N6-(lipoyl)lysine. Enzyme N6-(dihydrolipoyl)lysine + NAD+ <=> Enzyme N6-(lipoyl)lysine + NADH + H+ (R07618, EC 1.8.1.4). Catalysed by dihydrolipoyl dehydrogenase: lpdA2 (SHINM13_13070), lpdA1 (SHINM13_15230).
  Acetyl-CoA => Malonyl-CoA. ATP + Acetyl-CoA + HCO3- <=> ADP + Orthophosphate + Malonyl-CoA (R00742, EC 6.4.1.2). Catalysed by acetyl-CoA carboxylase, biotin carboxylase subunit: accC_1 (SHINM13_03570); acetyl-CoA carboxylase carboxyl transferase subunit alpha: accA (SHINM13_12680); acetyl-CoA carboxylase carboxyl transferase subunit beta: accD (SHINM13_08860); acetyl-CoA carboxylase biotin carboxyl carrier protein: accB (SHINM13_03580).
  Succinate <=> Succinyl-CoA. ATP + Succinate + CoA <=> ADP + Orthophosphate + Succinyl-CoA (R00405, EC 6.2.1.5). Catalysed by succinyl-CoA synthetase alpha subunit: sucD (SHINM13_16710); succinyl-CoA synthetase beta subunit: sucC (SHINM13_12870).
  Methylglyoxal => Hydroxyacetone. Methylglyoxal + NADPH + H+ <=> Hydroxyacetone + NADP+ (R02528, EC 1.1.1.-). Catalysed by NADP-dependent alcohol dehydrogenase: SHINM13_07100.

The pathway described above: Propanoate metabolism - Flavobacterium ammonificans
KEGG pathway fao00640
Class: Metabolism > Carbohydrate metabolism
